One subsystem of KBase model GCF_000969905.1, a genome-scale metabolic model of Methanosarcina vacuolata Z-761: 4 reactions and 4 genes.
The model file names no subsystems; reactions are grouped by the subsystem or pathway that their identifiers have in BiGG, VMH, KEGG or MetaCyc, so a group may be only a fragment of its pathway.

1. phosphate:oxaloacetate carboxy-lyase (adding phosphate;phosphoenolpyruvate-forming), EC 4.1.1.31
   Phosphate + Oxaloacetate + H+ <-> H2O + CO2 + Phosphoenolpyruvate  (cytosol)
   Genes: ppcA

2. ATP:pyruvate,phosphate phosphotransferase, EC 2.7.9.1
   ATP + Phosphate + Pyruvate <-> PPi + AMP + Phosphoenolpyruvate + 2 H+  (cytosol)
   Genes: ppdK

3. (S)-Malate:NADP+ oxidoreductase(oxaloacetate-decarboxylating), EC 1.1.1.40
   NADP + L-Malate -> NADPH + CO2 + Pyruvate  (cytosol)
   Genes: MSVAZ_RS10190

4. ATP:pyruvate,water phosphotransferase, EC 2.7.9.2
   H2O + ATP + Pyruvate -> Phosphate + AMP + Phosphoenolpyruvate + 3 H+  (cytosol)
   Genes: ppsA

Subsystem: Pyruvate metabolism